EMBL GEMs Granulicella mallensis MP5ACTX8: Fatty Acid Metabolism
Organism: Granulicella mallensis MP5ACTX8
3 reactions and 1 gene.
The model file names no subsystems; reactions are grouped by the subsystem or pathway that their identifiers have in BiGG, VMH, KEGG or MetaCyc, so a group may be only a fragment of its pathway.

1. PLCD
   H2O + Phosphatidyl 1D myo inositol => 1,2-Diacyl-sn-glycerol (dihexadecanoyl, n-C16:0) + H+ + 1D-myo-Inositol 1-phosphate  (cytosol)
   Genes: WP_014267152.1

2. PLIPA1E160, EC 3.1.1.32
   H2O + Phosphatidylethanolamine (dihexadecanoyl, n-C16:0) => 2-Acyl-sn-glycero-3-phosphoethanolamine (n-C16:0) + H+ + Hexadecanoate (n-C16:0)  (cytosol)

3. PLIPA1E180, EC 3.1.1.32
   H2O + Phosphatidylethanolamine (dioctadecanoyl, n-C18:0) => 2-Acyl-sn-glycero-3-phosphoethanolamine (n-C18:0) + H+ + Octadecanoate (n-C18:0)  (cytosol)